# Fatty acid degradation - Echinococcus granulosus (hydatid tapeworm)
KEGG pathway egl00071
Organism: Echinococcus granulosus (hydatid tapeworm) (Eukaryotes > Animals > other Protostomes > Flatworms)
Derived from the reference map by orthology, which does not show that the pathway is active here.
Only part of this genome's gene assignments is listed here.
Class: Metabolism > Lipid metabolism

Reactions:
  (S)-3-Hydroxyhexadecanoyl-CoA <=> 3-Oxopalmitoyl-CoA. (S)-3-Hydroxyhexadecanoyl-CoA + NAD+ <=> 3-Oxopalmitoyl-CoA + NADH + H+ (R04737, EC 1.1.1.35). Catalysed by 3-hydroxyacyl-CoA dehydrogenase: EGR_03347.
  (S)-3-Hydroxytetradecanoyl-CoA <=> 3-Oxotetradecanoyl-CoA. (S)-3-Hydroxytetradecanoyl-CoA + NAD+ <=> 3-Oxotetradecanoyl-CoA + NADH (R04739, EC 1.1.1.35). Catalysed by 3-hydroxyacyl-CoA dehydrogenase: EGR_03347.
  (S)-3-Hydroxydodecanoyl-CoA <=> 3-Oxododecanoyl-CoA. (S)-3-Hydroxydodecanoyl-CoA + NAD+ <=> 3-Oxododecanoyl-CoA + NADH + H+ (R04741, EC 1.1.1.35). Catalysed by 3-hydroxyacyl-CoA dehydrogenase: EGR_03347.
  (S)-Hydroxydecanoyl-CoA <=> 3-Oxodecanoyl-CoA. (S)-Hydroxydecanoyl-CoA + NAD+ <=> 3-Oxodecanoyl-CoA + NADH + H+ (R04743, EC 1.1.1.35). Catalysed by 3-hydroxyacyl-CoA dehydrogenase: EGR_03347.
  (S)-3-Hydroxyoctanoyl-CoA <=> 3-Oxooctanoyl-CoA. (S)-3-Hydroxyoctanoyl-CoA + NAD+ <=> 3-Oxooctanoyl-CoA + NADH + H+ (R04745, EC 1.1.1.35). Catalysed by 3-hydroxyacyl-CoA dehydrogenase: EGR_03347.
  (S)-Hydroxyhexanoyl-CoA <=> 3-Oxohexanoyl-CoA. (S)-Hydroxyhexanoyl-CoA + NAD+ <=> 3-Oxohexanoyl-CoA + NADH + H+ (R04748, EC 1.1.1.35). Catalysed by 3-hydroxyacyl-CoA dehydrogenase: EGR_03347.
  3-Oxohexanoyl-CoA <=> Butanoyl-CoA + Acetyl-CoA. Acetyl-CoA + Butanoyl-CoA <=> CoA + 3-Oxohexanoyl-CoA (R01177, EC 2.3.1.9). Catalysed by acetyl-CoA C-acetyltransferase: EGR_02595.
  (S)-3-Hydroxybutanoyl-CoA <=> Acetoacetyl-CoA. (S)-3-Hydroxybutanoyl-CoA + NAD+ <=> Acetoacetyl-CoA + NADH + H+ (R01975, EC 1.1.1.35). Catalysed by 3-hydroxyacyl-CoA dehydrogenase: EGR_03347.
  Acetoacetyl-CoA <=> Acetyl-CoA. 2 Acetyl-CoA <=> CoA + Acetoacetyl-CoA (R00238, EC 2.3.1.9). Catalysed by acetyl-CoA C-acetyltransferase: EGR_02595.
  Hexadecanoic acid <=> Palmitoyl-CoA. ATP + Hexadecanoic acid + CoA <=> AMP + Palmitoyl-CoA + Diphosphate (R01280, EC 6.2.1.3). Catalysed by long-chain-fatty-acid---CoA ligase: EGR_00707, EGR_00708, EGR_02438, EGR_03656, EGR_04798, EGR_06760.
  L-Palmitoylcarnitine => Palmitoyl-CoA. Palmitoyl-CoA + L-Carnitine <=> CoA + L-Palmitoylcarnitine (R01923, EC 2.3.1.21). Catalysed by carnitine O-palmitoyltransferase 1, liver isoform: EGR_04498; carnitine O-palmitoyltransferase 2: EGR_03181.
  Aldehyde <=> Fatty acid. Aldehyde + NAD+ + H2O <=> Fatty acid + NADH + H+ (R00631, EC 1.2.1.3). Catalysed by aldehyde dehydrogenase (NAD+): EGR_03415, EGR_07699.

Modules complete in this genome:
  beta-Oxidation, acyl-CoA synthesis (M00086)
